# Carbapenem biosynthesis - Sulfuriferula sp. AH1
KEGG pathway sulf00332
Organism: Sulfuriferula sp. AH1 (Prokaryotes > Bacteria > Betaproteobacteria > Sulfuriferula)
Derived from the reference map by orthology, which does not show that the pathway is active here.
Class: Metabolism > Biosynthesis of other secondary metabolites

Carbapenems are broad-spectrum beta-lactam antibiotics, which are often considered as the antibiotics of last resort. A naturally occurring carbapenem, thienamycin, was first discovered in Streptomyces cattleya. This diagram shows how a simple carbapenem, carbapenem-3-carboxylate, is synthesized from malonyl-CoA and pyrroline-5-carboxylate. For structurally complex carbapenems, such as thienamycin, olivanic acid, epi-thienamycin and carbapenems of the OA-6129 group, uncertainty remains about the mechanism and timing for the inversion of the C-5 carbapenam bridgehead, the desaturation of the C-2/C-3 bond and the attachment of the C-2 and C-6 side chains.

Reactions:
  L-Glutamate => L-Glutamyl 5-phosphate. ATP + L-Glutamate <=> ADP + L-Glutamyl 5-phosphate (R00239, EC 2.7.2.11). Catalysed by glutamate 5-kinase: CAP31_11600.
  L-Glutamyl 5-phosphate => L-Glutamate 5-semialdehyde. L-Glutamate 5-semialdehyde + Orthophosphate + NADP+ <=> L-Glutamyl 5-phosphate + NADPH + H+ (R03313, EC 1.2.1.41). Catalysed by glutamate-5-semialdehyde dehydrogenase: CAP31_02480.
